Glycolysis / Gluconeogenesis in Streptomyces kebangsaanensis SUK12
Subsystem of EMBL GEMs Streptomyces kebangsaanensis SUK12, a genome-scale metabolic model of Streptomyces kebangsaanensis SUK12. It holds 22 reactions and 35 genes.
The model file names no subsystems; reactions are grouped by the subsystem or pathway that their identifiers have in BiGG, VMH, KEGG or MetaCyc, so a group may be only a fragment of its pathway.

1. Alcohol dehydrogenase (ethanol, NADP) (ALCD2y), EC 1.1.1.1, 1.1.1.184, 1.1.1.2
   Ethanol + Nicotinamide adenine dinucleotide phosphate ⇌ Acetaldehyde + H+ + Nicotinamide adenine dinucleotide phosphate - reduced  (cytosol)
   Genes: WP_073946331.1 or WP_073949178.1 or WP_073952712.1

2. Enolase (ENO), EC 4.2.1.11
   D-Glycerate 2-phosphate ⇌ H2O + Phosphoenolpyruvate  (cytosol)
   Genes: WP_073949681.1

3. Pyruvate kinase (PYK), EC 2.7.1.40
   ADP + H+ + Phosphoenolpyruvate → ATP + Pyruvate  (cytosol)
   Genes: WP_073951949.1 or WP_073952494.1

4. L-lactate dehydrogenase (LDH_L), EC 1.1.1.27
   L-Lactate + Nicotinamide adenine dinucleotide ⇌ H+ + Nicotinamide adenine dinucleotide - reduced + Pyruvate  (cytosol)
   Genes: WP_073949119.1 or WP_073952052.1

5. Fructose-bisphosphate aldolase (FBA), EC 4.1.2.13
   D-Fructose 1,6-bisphosphate ⇌ Dihydroxyacetone phosphate + Glyceraldehyde 3-phosphate  (cytosol)
   Genes: WP_073951040.1 or WP_073952246.1

6. Triose-phosphate isomerase (TPI), EC 5.3.1.1
   Dihydroxyacetone phosphate ⇌ Glyceraldehyde 3-phosphate  (cytosol)
   Genes: WP_073952429.1 or WP_073952430.1

7. Fructose 6-phosphate aldolase (F6PA), EC 4.1.2
   D-Fructose 6-phosphate ⇌ Dihydroxyacetone + Glyceraldehyde 3-phosphate  (cytosol)

8. Glyceraldehyde-3-phosphate dehydrogenase (GAPD), EC 1.2.1.59
   Glyceraldehyde 3-phosphate + Nicotinamide adenine dinucleotide + Phosphate ⇌ 3-Phospho-D-glyceroyl phosphate + H+ + Nicotinamide adenine dinucleotide - reduced  (cytosol)
   Genes: WP_073946954.1 or WP_073952431.1

9. Phosphoglycerate kinase (PGK), EC 2.7.2.3
   3-Phospho-D-glycerate + ATP ⇌ 3-Phospho-D-glyceroyl phosphate + ADP  (cytosol)
   Genes: WP_073952430.1

10. Fructose-bisphosphatase (FBP), EC 3.1.3.11
   D-Fructose 1,6-bisphosphate + H2O → D-Fructose 6-phosphate + Phosphate  (cytosol)
   Genes: WP_073946249.1 or WP_073948851.1

11. Glucose 6 phosphate isomerase (G6PI3), EC 5.3.1.9
   Beta D glucose 6 phosphate ⇌ D-Fructose 6-phosphate  (cytosol)

12. Glucose-6-phosphate isomerase (PGI), EC 5.3.1.9
   D-Glucose 6-phosphate ⇌ D-Fructose 6-phosphate  (cytosol)
   Genes: WP_073952425.1

13. Glycine-cleavage complex (GCCc), EC 1.8.1.4
   Nicotinamide adenine dinucleotide + Dihydrolipolprotein → H+ + Nicotinamide adenine dinucleotide - reduced + Lipoylprotein  (cytosol)
   Genes: WP_073945662.1 and WP_073946387.1

14. PEPCK re (PEPCK_re), EC 4.1.1.32
   GTP + Oxaloacetate → CO2 + GDP + Phosphoenolpyruvate  (cytosol)
   Genes: WP_073946205.1

15. Phosphoglycerate mutase (PGM), EC 5.4.2.12
   D-Glycerate 2-phosphate ⇌ 3-Phospho-D-glycerate  (cytosol)
   Genes: WP_073946690.1 or WP_073947508.1 or WP_073950479.1 or WP_073950924.1 or WP_073951670.1

16. Glucose-6-phosphate phosphatase (G6PP), EC 3.1.3.9
   D-Glucose 6-phosphate + H2O → D-Glucose + Phosphate  (cytosol)
   Genes: WP_073948876.1

17. Hexokinase (D-glucose:ATP) (HEX1), EC 2.7.1.2
   ATP + D-Glucose → ADP + D-Glucose 6-phosphate + H+  (cytosol)
   Genes: WP_073947160.1 or WP_073948400.1 or WP_073952212.1 or WP_073952577.1

18. 1,4-alpha-glucan branching enzyme (glycogen -> bglycogen) (GLBRAN2), EC 2.4.1.18
   Glycogen → Branching glycogen  (cytosol)
   Genes: WP_073948729.1 or WP_073951467.1

19. Glycogen debranching enzyme (bglycogen -> glycogen) (GLDBRAN2), EC 2.4.1.18
   Branching glycogen → Glycogen  (cytosol)
   Genes: WP_073949970.1

20. Glycogen phosphorylase (GLCP)
   Glycogen + Phosphate → D-Glucose 1-phosphate  (cytosol)
   Genes: WP_073947685.1 or WP_073951467.1

21. Glucose-1-phosphate adenylyltransferase (GLGC), EC 2.7.7.27
   ATP + D-Glucose 1-phosphate + H+ → ADPglucose + Diphosphate  (cytosol)
   Genes: WP_073948662.1

22. Glycogen synthase (ADPGlc) (GLCS1), EC 2.4.1.21
   ADPglucose → ADP + Glycogen + H+  (cytosol)